Phosphate and sulfur in Acetobacter senegalensis 108B
Subsystem of EMBL GEMs Acetobacter senegalensis 108B, a genome-scale metabolic model of Acetobacter senegalensis 108B. It holds 7 reactions and 1 gene.
The model file names no subsystems; reactions are grouped by the subsystem or pathway that their identifiers have in BiGG, VMH, KEGG or MetaCyc, so a group may be only a fragment of its pathway.

- O2 + Ethanesulfonate + Flavin mononucleotide reduced → Acetaldehyde + FMN + H+ + H2O + Sulfite in the cytosol. FMN dependent monooxygenase  ethanesulfonate, encoded by ssuD [WP_058988699_1].
- Methanesulfonate + O2 + Flavin mononucleotide reduced → Formaldehyde + FMN + H+ + H2O + Sulfite in the cytosol. FmnRD dependent monooxygenase  methanesulfonate, encoded by ssuD [WP_058988699_1].
- O2 + Butanesulfonate + Flavin mononucleotide reduced → Butanal + FMN + H+ + H2O + Sulfite in the cytosol. FMN dependent monooxygenase  butanesulfonate, encoded by ssuD [WP_058988699_1].
- O2 + Flavin mononucleotide reduced + Hexanesulfonate → FMN + H+ + H2O + Sulfite + Hexanal in the cytosol. FMN dependent monooxygenase  hexanesulfonate, encoded by ssuD [WP_058988699_1].
- O2 + Taurine + Flavin mononucleotide reduced → FMN + H+ + H2O + Sulfite + Aminoacetaldehyde in the cytosol. FMN dependent monooxygenase  taurine, encoded by ssuD [WP_058988699_1].
- O2 + Flavin mononucleotide reduced + Sulfoacetate → FMN + Glyoxylate + H+ + H2O + Sulfite in the cytosol. FMN dependent monooxygenase  sulfoacetate, encoded by ssuD [WP_058988699_1].
- O2 + Flavin mononucleotide reduced + Isethionate → FMN + Glycolaldehyde + H+ + H2O + Sulfite in the cytosol. FMN dependent monooxygenase  isethionate, encoded by ssuD [WP_058988699_1].